Organism: Setaria viridis
Source: MapMan bin assignment (PLAZA 5.0)

Genes assigned to this bin (1):
- LOC117842446 (E3 ubiquitin-protein ligase AIP2)

MapMan bin: Phytohormone action > abscisic acid > perception and signalling > signal transducer (AIP2)
Identifier: 11.1.2.2
Parent bin: Phytohormone action > abscisic acid > perception and signalling
